Organism: Mus musculus (translated from human by orthology)
Evidence: text mining, prediction, high-throughput screens or automatic expansion of pathway diagrams; not curated as such by hand

Text-mined or predicted regulation:
- Transcription factors without a cited paper, each regulates transcription of [this gene product]: Cebpa, Fos [PAZAR, DoRothEA confidence D]; Ctcf [ENCODE-proximal, HOCOMOCO, JASPAR, PAZAR, DoRothEA confidence C]; Ets1 [HOCOMOCO, PAZAR, DoRothEA confidence C]; Foxj2 [HOCOMOCO, ReMap, DoRothEA confidence C]; Hoxa9, Tead2 [ReMap, DoRothEA confidence D]; Rad21, Tal1 [ENCODE-proximal]

Target: Ermn
Identifier: Q5EBJ4
Protein name: Ermin